Methylocystis_hirsuta (SergioBordel/ModelsMethanotrophs): Ascorbate and aldarate metabolism
Organism: Methylocystis hirsuta
4 reactions and 6 genes.
The model file names no subsystems; reactions are grouped by the subsystem or pathway that their identifiers have in BiGG, VMH, KEGG or MetaCyc, so a group may be only a fragment of its pathway.

1. galactarate hydro lyase 5 dehydro 4 deoxy D glucarate forming (rxn03887_c0), EC 4.2.1.42
   D-Mucic acid => H2O + 5-Dehydro-4-deoxy-D-glucarate  (cytosol_0)
   Genes: 369798.4.peg.222 or 369798.4.peg.224 or 369798.4.peg.583 or 369798.4.peg.222 or 369798.4.peg.224 or 369798.4.peg.583 or 369798.4.peg.222 or 369798.4.peg.224 or 369798.4.peg.583 or 369798.4.peg.222 or 369798.4.peg.224 or 369798.4.peg.583

2. rxn07488 (rxn07488_c0), EC 5.1.3.-
   GDP-L-gulose <=> GDP-L-galactose  (cytosol_0)
   Genes: 369798.4.peg.462

3. rxn07493 (rxn07493_c0), EC 2.7.7.-, 2.7.7.69
   Phosphate + H+ + GDP-L-galactose <=> GDP + L-Galactose 1-phosphate  (cytosol_0)
   Genes: 369798.4.peg.2553

4. 2-Dehydro-3-deoxy-L-arabinonate hydro-lyase (rxn01633_c0), EC 4.2.1.141, 4.2.1.43
   2-Dehydro-3-deoxy-L-pentonate => H2O + 2,5-Dioxopentanoate  (cytosol_0)
   Genes: 369798.4.peg.131